A KEGG organism pathway
Organism: Shewanella psychropiezotolerans (Prokaryotes > Bacteria > other Gammaproteobacteria > Shewanella)
Genes are placed on KEGG's reference pathway by orthology. The organism may not use every step.
Only part of this genome's gene assignments is listed here.

## Reactions
* di-trans,poly-cis-Undecaprenyl diphosphate => di-trans,poly-cis-Undecaprenyl phosphate. di-trans,poly-cis-Undecaprenyl diphosphate + H2O <=> di-trans,poly-cis-Undecaprenyl phosphate + Orthophosphate (R05627, EC 3.6.1.27). Catalysed by undecaprenyl-diphosphatase: FM037_22190; undecaprenyl-diphosphatase: FM037_24805.

The pathway described above: Teichoic acid biosynthesis - Shewanella psychropiezotolerans
KEGG pathway spsh00552
Class: Metabolism > Glycan biosynthesis and metabolism

Teichoic acids (TAs) are a class of cell surface glycopolymers found in the cell wall of Gram-positive bacteria. They are anionic polymers consisting of glycerol phosphate (GroP) or ribitol phosphate (RboP) repeat units linked by phosphodiester bonds. There are two types of teichoic acids: wall teichoic acid (WTA), which is attached to peptidoglycan by a disaccharide linkage unit, and lipoteichoic acid (LTA), which is attached to the plasma membrane by the Glc-DAG anchor. The repat units of both WTA and LTA may further be modified by glycosyl residues and/or D-alanine esters, generating structural variations.
